Organism: Streptomyces violaceoruber. Proteins placed by automatic annotation (unreviewed entries).

Member: gamma-glutamyltransferase (EC 2.3.2.2); glutathione gamma-glutamate hydrolase (EC 3.4.19.13). Genes: B1H20_29785 (A0A1V0UIU2)
  an N-terminal (5-L-glutamyl)-[peptide] + an alpha-amino acid = 5-L-glutamyl amino acid + an N-terminal L-alpha-aminoacyl-[peptide] [RHEA:23904]
  glutathione + H2O = L-cysteinylglycine + L-glutamate [RHEA:28807]
  an S-substituted glutathione + H2O = an S-substituted L-cysteinylglycine + L-glutamate [RHEA:59468]

Pathway: glutathione metabolism (sulfur metabolism) in Streptomyces violaceoruber.
